One subsystem of Gut microbiome atlas model msp_1662, a genome-scale metabolic model of unclassified Lachnospiraceae (metagenomic species pangenome msp_1662): 4 reactions.
The model file names no subsystems; reactions are grouped by the subsystem or pathway that their identifiers have in BiGG, VMH, KEGG or MetaCyc, so a group may be only a fragment of its pathway.

1. Acetyl-CoA:acetyl-CoA C-acetyltransferase, EC 2.3.1.16, 2.3.1.9
   CoA + Acetoacetyl-CoA → 2 Acetyl-CoA  (cytosol)

2. (S)-3-Hydroxybutanoyl-CoA hydro-lyase, EC 4.2.1.17
   (S)-3-Hydroxybutyryl-CoA ⇌ H2O + Crotonyl-CoA  (cytosol)

3. primary_alcohol:NAD+ oxidoreductase, EC 1.1.1.1, 1.1.1.71
   NADH + H+ + RCHO → NAD + 1-Alcohol  (cytosol)

4. Rubredoxin:NAD+ oxidoreductase, EC 1.18.1.1, 1.18.1.4
   NAD + Reduced rubredoxin ⇌ NADH + H+ + Oxidized rubredoxin  (cytosol)

Subsystem: Fatty Acid Degradation